Organism: Prasinoderma coloniale
Source: MapMan bin assignment (PLAZA 5.0)

Genes assigned to this bin (1):
- PRCOL_00000245

MapMan bin: RNA processing > pre-mRNA splicing > U2-type-intron-specific major spliceosome > U4/U6 U5 small nuclear ribonucleoprotein particle (snRNP) > protein factor (SNU23)
Identifier: 16.2.1.5.2
Parent bin: RNA processing > pre-mRNA splicing > U2-type-intron-specific major spliceosome > U4/U6 U5 small nuclear ribonucleoprotein particle (snRNP)
